# Peptidoglycan biosynthesis - Mangrovimonas sp. YM274
KEGG pathway mang00550
Organism: Mangrovimonas sp. YM274 (Prokaryotes > Bacteria > Bacteroidota > Mangrovimonas)
Projected from a reference pathway through KEGG orthologs, so not all of it need apply to this organism.
Class: Metabolism > Glycan biosynthesis and metabolism

Peptidoglycan is a macromolecule made of long aminosugar strands cross-linked by short peptides. It forms the cell wall in bacteria surrounding the cytoplasmic membrane. The glycan strands are typically comprised of repeating N-acetylglucosamine (GlcNAc) and N-acetylmuramic acid (MurNAc) disaccharides. Each MurNAc is linked to a peptide of three to five amino acid residues. Disaccharide subunits are first assembled on the cytoplasmic side of the bacterial membrane on a polyisoprenoid anchor (lipid I and II). Polymerization of disaccharide subunits by transglycosylases and cross-linking of glycan strands by transpeptidases occur on the other side of the membrane. Bacterial cell wall biosynthesis inhibitors form a major class of antibiotics.

Reactions
* UDP-N-acetyl-alpha-D-glucosamine => UDP-N-acetyl-3-(1-carboxyvinyl)-D-glucosamine. Phosphoenolpyruvate + UDP-N-acetyl-alpha-D-glucosamine <=> UDP-N-acetyl-3-(1-carboxyvinyl)-D-glucosamine + Orthophosphate (R00660, EC 2.5.1.7). Catalysed by UDP-N-acetylglucosamine 1-carboxyvinyltransferase: murA (RBH95_07035).
* UDP-N-acetyl-3-(1-carboxyvinyl)-D-glucosamine => UDP-N-acetylmuramate. UDP-N-acetylmuramate + NAD+ <=> UDP-N-acetyl-3-(1-carboxyvinyl)-D-glucosamine + NADH + H+ (R03191, EC 1.3.1.98). Catalysed by UDP-N-acetylmuramate dehydrogenase: murB (RBH95_14500).
* UDP-N-acetylmuramate => UDP-N-acetylmuramoyl-L-alanine. ATP + UDP-N-acetylmuramate + L-Alanine <=> ADP + Orthophosphate + UDP-N-acetylmuramoyl-L-alanine (R03193, EC 6.3.2.8). Catalysed by UDP-N-acetylmuramate--alanine ligase: murC (RBH95_15155).
* UDP-N-acetylmuramoyl-L-alanine => UDP-N-acetylmuramoyl-L-alanyl-D-glutamate. ATP + UDP-N-acetylmuramoyl-L-alanine + D-Glutamate <=> ADP + Orthophosphate + UDP-N-acetylmuramoyl-L-alanyl-D-glutamate (R02783, EC 6.3.2.9). Catalysed by UDP-N-acetylmuramoylalanine--D-glutamate ligase: murD (RBH95_15170).
* UDP-N-acetylmuramoyl-L-alanyl-gamma-D-glutamyl-L-lysine + D-Alanyl-D-alanine => UDPMurNAc(oyl-L-Ala-D-gamma-Glu-L-Lys-D-Ala-D-Ala). ATP + UDP-N-acetylmuramoyl-L-alanyl-gamma-D-glutamyl-L-lysine + D-Alanyl-D-alanine <=> ADP + Orthophosphate + UDPMurNAc(oyl-L-Ala-D-gamma-Glu-L-Lys-D-Ala-D-Ala) (R04573, EC 6.3.2.10). Catalysed by UDP-N-acetylmuramoyl-tripeptide--D-alanyl-D-alanine ligase: murF (RBH95_04640).
* UDPMurNAc(oyl-L-Ala-D-gamma-Glu-L-Lys-D-Ala-D-Ala) + di-trans,poly-cis-Undecaprenyl phosphate => MurAc(oyl-L-Ala-D-gamma-Glu-L-Lys-D-Ala-D-Ala)-diphospho-undecaprenol. UDPMurNAc(oyl-L-Ala-D-gamma-Glu-L-Lys-D-Ala-D-Ala) + di-trans,poly-cis-Undecaprenyl phosphate <=> UMP + MurAc(oyl-L-Ala-D-gamma-Glu-L-Lys-D-Ala-D-Ala)-diphospho-undecaprenol (R05629, EC 2.7.8.13). Catalysed by phospho-N-acetylmuramoyl-pentapeptide-transferase: mraY (RBH95_15175).
* MurAc(oyl-L-Ala-D-gamma-Glu-L-Lys-D-Ala-D-Ala)-diphospho-undecaprenol => Undecaprenyl-diphospho-N-acetylmuramoyl-(N-acetylglucosamine)-L-alanyl-gamma-D-glutamyl-L-lysyl-D-alanyl-D-alanine. MurAc(oyl-L-Ala-D-gamma-Glu-L-Lys-D-Ala-D-Ala)-diphospho-undecaprenol + UDP-N-acetyl-alpha-D-glucosamine <=> Undecaprenyl-diphospho-N-acetylmuramoyl-(N-acetylglucosamine)-L-alanyl-gamma-D-glutamyl-L-lysyl-D-alanyl-D-alanine + UDP (R05662, EC 2.4.1.227). Catalysed by UDP-N-acetylglucosamine--N-acetylmuramyl-(pentapeptide) pyrophosphoryl-undecaprenol N-acetylglucosamine transferase: murG (RBH95_15160).
* UDP-N-acetylmuramoyl-L-alanyl-D-glutamate => UDP-N-acetylmuramoyl-L-alanyl-gamma-D-glutamyl-meso-2,6-diaminopimelate. ATP + UDP-N-acetylmuramoyl-L-alanyl-D-glutamate + meso-2,6-Diaminoheptanedioate <=> ADP + Orthophosphate + UDP-N-acetylmuramoyl-L-alanyl-gamma-D-glutamyl-meso-2,6-diaminopimelate (R02788, EC 6.3.2.13). Catalysed by UDP-N-acetylmuramoyl-L-alanyl-D-glutamate--2,6-diaminopimelate ligase: RBH95_15180.
* UDP-N-acetylmuramoyl-L-alanyl-gamma-D-glutamyl-meso-2,6-diaminopimelate + D-Alanyl-D-alanine => UDP-N-acetylmuramoyl-L-alanyl-D-glutamyl-6-carboxy-L-lysyl-D-alanyl-D-alanine. ATP + UDP-N-acetylmuramoyl-L-alanyl-gamma-D-glutamyl-meso-2,6-diaminopimelate + D-Alanyl-D-alanine <=> ADP + Orthophosphate + UDP-N-acetylmuramoyl-L-alanyl-D-glutamyl-6-carboxy-L-lysyl-D-alanyl-D-alanine (R04617, EC 6.3.2.10). Catalysed by UDP-N-acetylmuramoyl-tripeptide--D-alanyl-D-alanine ligase: murF.
* UDP-N-acetylmuramoyl-L-alanyl-D-glutamyl-6-carboxy-L-lysyl-D-alanyl-D-alanine + di-trans,poly-cis-Undecaprenyl phosphate => Undecaprenyl-diphospho-N-acetylmuramoyl-L-alanyl-D-glutamyl-meso-2,6-diaminopimeloyl-D-alanyl-D-alanine. UDP-N-acetylmuramoyl-L-alanyl-D-glutamyl-6-carboxy-L-lysyl-D-alanyl-D-alanine + di-trans,poly-cis-Undecaprenyl phosphate <=> UMP + Undecaprenyl-diphospho-N-acetylmuramoyl-L-alanyl-D-glutamyl-meso-2,6-diaminopimeloyl-D-alanyl-D-alanine (R05630, EC 2.7.8.13). Catalysed by phospho-N-acetylmuramoyl-pentapeptide-transferase: mraY.
* Undecaprenyl-diphospho-N-acetylmuramoyl-L-alanyl-D-glutamyl-meso-2,6-diaminopimeloyl-D-alanyl-D-alanine => Undecaprenyl-diphospho-N-acetylmuramoyl-(N-acetylglucosamine)-L-alanyl-D-glutamyl-meso-2,6-diaminopimeloyl-D-alanyl-D-alanine. Undecaprenyl-diphospho-N-acetylmuramoyl-L-alanyl-D-glutamyl-meso-2,6-diaminopimeloyl-D-alanyl-D-alanine + UDP-N-acetyl-alpha-D-glucosamine <=> Undecaprenyl-diphospho-N-acetylmuramoyl-(N-acetylglucosamine)-L-alanyl-D-glutamyl-meso-2,6-diaminopimeloyl-D-alanyl-D-alanine + UDP (R05032, EC 2.4.1.227). Catalysed by UDP-N-acetylglucosamine--N-acetylmuramyl-(pentapeptide) pyrophosphoryl-undecaprenol N-acetylglucosamine transferase: murG.
* UDP-N-acetyl-3-(1-carboxyvinyl)-D-glucosamine => UDP-N-acetylmuramate. UDP-N-acetylmuramate + NADP+ <=> UDP-N-acetyl-3-(1-carboxyvinyl)-D-glucosamine + NADPH + H+ (R03192, EC 1.3.1.98). Catalysed by UDP-N-acetylmuramate dehydrogenase: murB.
* D-Alanine <=> D-Alanyl-D-alanine. ATP + 2 D-Alanine <=> ADP + Orthophosphate + D-Alanyl-D-alanine (R01150, EC 6.3.2.4). Catalysed by D-alanine-D-alanine ligase: RBH95_04945.
* trans,trans-Farnesyl diphosphate => di-trans,poly-cis-Undecaprenyl diphosphate. trans,trans-Farnesyl diphosphate + 8 Isopentenyl diphosphate <=> di-trans,poly-cis-Undecaprenyl diphosphate + 8 Diphosphate (R06447, EC 2.5.1.31). Catalysed by undecaprenyl diphosphate synthase: RBH95_03465.
* di-trans,poly-cis-Undecaprenyl diphosphate => di-trans,poly-cis-Undecaprenyl phosphate. di-trans,poly-cis-Undecaprenyl diphosphate + H2O <=> di-trans,poly-cis-Undecaprenyl phosphate + Orthophosphate (R05627, EC 3.6.1.27). Catalysed by undecaprenyl-diphosphatase: RBH95_02825; undecaprenyl-diphosphatase: RBH95_05500.

Other genes on the map
* RBH95_00540: transglycosylase domain-containing protein [K05366; EC 2.4.99.28, 3.4.16.4]
* mtgA (RBH95_01685): monofunctional biosynthetic peptidoglycan transglycosylase [K03814; EC 2.4.99.28]
* RBH95_05205: transglycosylase domain-containing protein [K05366; EC 2.4.99.28, 3.4.16.4]
* mrdA (RBH95_14365): penicillin-binding protein 2 [K05515; EC 3.4.16.4]
* rodA (RBH95_14370): rod shape-determining protein RodA [K05837; EC 2.4.99.28]
* RBH95_15165: FtsW/RodA/SpoVE family cell cycle protein [K03588; EC 2.4.99.28]
* RBH95_15185: penicillin-binding protein [K03587; EC 3.4.16.4]
* pbpC (RBH95_16645): penicillin-binding protein 1C [K05367; EC 2.4.99.28]

Compounds on the reference map, across all species
UDP-N-acetyl-alpha-D-glucosamine; D-Alanine; trans,trans-Farnesyl diphosphate; UDP-N-acetylmuramoyl-L-alanyl-D-glutamate; D-Alanyl-D-alanine; UDP-N-acetylmuramate; UDP-N-acetylmuramoyl-L-alanine; di-trans,poly-cis-Undecaprenyl diphosphate; UDP-N-acetyl-3-(1-carboxyvinyl)-D-glucosamine; UDPMurNAc(oyl-L-Ala-D-gamma-Glu-L-Lys-D-Ala-D-Ala); MurAc(oyl-L-Ala-D-gamma-Glu-L-Lys-D-Ala-D-Ala)-diphospho-undecaprenol; UDP-N-acetylmuramoyl-L-alanyl-gamma-D-glutamyl-meso-2,6-diaminopimelate; UDP-N-acetylmuramoyl-L-alanyl-D-glutamyl-6-carboxy-L-lysyl-D-alanyl-D-alanine; UDP-N-acetylmuramoyl-L-alanyl-gamma-D-glutamyl-L-lysine; Undecaprenyl-diphospho-N-acetylmuramoyl-(N-acetylglucosamine)-L-alanyl-gamma-D-glutamyl-L-lysyl-D-alanyl-D-alanine; Undecaprenyl-diphospho-N-acetylmuramoyl-(N-acetylglucosamine)-L-alanyl-D-isoglutaminyl-L-lysyl-D-alanyl-D-alanine; Undecaprenyl-diphospho-N-acetylmuramoyl-(N-acetylglucosamine)-L-alanyl-D-isoglutaminyl-L-lysyl-(glycyl)5-D-alanyl-D-alanine; Crosslinked peptidoglycan; Undecaprenyl-diphospho-N-acetylmuramoyl-L-alanyl-D-glutamyl-meso-2,6-diaminopimeloyl-D-alanyl-D-alanine; Undecaprenyl-diphospho-N-acetylmuramoyl-(N-acetylglucosamine)-L-alanyl-D-glutamyl-meso-2,6-diaminopimeloyl-D-alanyl-D-alanine; Undecaprenyl-diphospho-N-acetylmuramoyl-(N-acetylglucosamine)-L-alanyl-D-isoglutaminyl-L-lysyl-(glycyl)-D-alanyl-D-alanine; Undecaprenyl-diphospho-N-acetylmuramoyl-(N-acetylglucosamine)-L-alanyl-D-isoglutaminyl-L-lysyl-(glycyl)3-D-alanyl-D-alanine; Undecaprenyl-diphospho-N-acetylmuramoyl-(N-acetylglucosamine)-L-alanyl-gamma-D-glutamyl-L-lysyl-(L-alanyl-L-alanyl)-D-alanyl-D-alanine; Undecaprenyl-diphospho-N-acetylmuramoyl-(N-acetylglucosamine)-L-alanyl-gamma-D-glutamyl-L-lysyl-(L-alanyl)-D-alanyl-D-alanine; di-trans,poly-cis-Undecaprenyl phosphate; di-trans,poly-cis-Undecaprenol; UDP-N-acetyl-alpha-D-muramoyl-L-alanyl-L-glutamate

Related pathways
* D-Amino acid metabolism; Amino sugar and nucleotide sugar metabolism; Terpenoid backbone biosynthesis
